One subsystem of KBase model GCF_001274535.1, a genome-scale metabolic model of Leptotrichia sp. oral taxon 212: 3 reactions and 2 genes.
The model file names no subsystems; reactions are grouped by the subsystem or pathway that their identifiers have in BiGG, VMH, KEGG or MetaCyc, so a group may be only a fragment of its pathway.

reaction | equation | compartment | EC | gene rule | PMID
L-lactate reversible transport via proton symport | H+ [extracellular space] + L-Lactate [extracellular space] <-> H+ [cytosol] + L-Lactate [cytosol] | several | - | AMK43_RS01200 | -
phosphate transport in/out via three Na+ symporter | Phosphate [extracellular space] + 3 Na+ [extracellular space] <-> Phosphate [cytosol] + 3 Na+ [cytosol] | several | 2.A.58.-.- | AMK43_RS06585 | -
calcium transport in/out via proton antiporter | Ca2+ [extracellular space] + H+ [cytosol] -> Ca2+ [cytosol] + H+ [extracellular space] | several | 2.A.19.-.- | - | -

Genes: AMK43_RS01200, AMK43_RS06585

Subsystem: Transport, extracellular